Organism: Elaeis guineensis
Source: PlantRegMap
Method: promoter scan with the factor's binding motif, no further support

Genes with the motif in their promoter (1659):
LOC105031935, LOC105031953, LOC105031973, LOC105031986, LOC105031993, LOC105032024, LOC105032044, LOC105032051, LOC105032057, LOC105032113, LOC105032121, LOC105032127, LOC105032140, LOC105032156, LOC105032166, LOC105032190, LOC105032228, LOC105032358, LOC105032431, LOC105032437, LOC105032438, LOC105032477, LOC105032501, LOC105032502, LOC105032514,
LOC105032557, LOC105032568, LOC105032583, LOC105032685, LOC105032697, LOC105032707, LOC105032718, LOC105032733, LOC105032751, LOC105032760, LOC105032793, LOC105032805, LOC105032806, LOC105032830, LOC105032835, LOC105032841, LOC105032845, LOC105032857, LOC105032859, LOC105032913, LOC105032922, LOC105032937, LOC105032944, LOC105032946, LOC105032962,
LOC105032983, LOC105033007, LOC105033009, LOC105033057, LOC105033063, LOC105033087, LOC105033124, LOC105033166, LOC105033207, LOC105033225, LOC105033242, LOC105033282, LOC105033326, LOC105033347, LOC105033348, LOC105033353, LOC105033355, LOC105033361, LOC105033366, LOC105033392, LOC105033394, LOC105033413, LOC105033417, LOC105033418, LOC105033474,
LOC105033482, LOC105033484, LOC105033488, LOC105033489, LOC105033494, LOC105033552, LOC105033554, LOC105033561, LOC105033595, LOC105033640, LOC105033670, LOC105033775, LOC105033834, LOC105033844, LOC105033846, LOC105033867, LOC105033890, LOC105033895, LOC105033896, LOC105033925, LOC105033954, LOC105033956, LOC105033998, LOC105034004, LOC105034029,
LOC105034046, LOC105034056, LOC105034083, LOC105034101, LOC105034113, LOC105034116, LOC105034141, LOC105034148, LOC105034167, LOC105034177, LOC105034187, LOC105034204, LOC105034225, LOC105034238, LOC105034242, LOC105034267, LOC105034270, LOC105034275, LOC105034283, LOC105034286, LOC105034292, LOC105034311, LOC105034330, LOC105034334, LOC105034339,
LOC105034346, LOC105034370, LOC105034406, LOC105034409, LOC105034429, LOC105034432, LOC105034448, LOC105034466, LOC105034525, LOC105034528, LOC105034539, LOC105034557, LOC105034632, LOC105034663, LOC105034669, LOC105034713, LOC105034737, LOC105034750, LOC105034773, LOC105034775, LOC105034797, LOC105034806, LOC105034823, LOC105034830, LOC105034861,
LOC105034885, LOC105034892, LOC105034896, LOC105034906, LOC105034919, LOC105034941, LOC105034946, LOC105034970, LOC105034993, LOC105034994, LOC105035054, LOC105035061, LOC105035137, LOC105035139, LOC105035176, LOC105035262, LOC105035293, LOC105035313, LOC105035320, LOC105035329, LOC105035340, LOC105035343, LOC105035406, LOC105035427, LOC105035460,
LOC105035461, LOC105035463, LOC105035466, LOC105035468, LOC105035474, LOC105035500, LOC105035522, LOC105035534, LOC105035572, LOC105035579, LOC105035685, LOC105035716, LOC105035722, LOC105035769, LOC105035773, LOC105035781, LOC105035815, LOC105035816, LOC105035836, LOC105035843, LOC105035883, LOC105035904, LOC105035907, LOC105035933, LOC105035949,
LOC105035977, LOC105036063, LOC105036072, LOC105036083, LOC105036116, LOC105036130, LOC105036181, LOC105036183, LOC105036191, LOC105036205, LOC105036211, LOC105036248, LOC105036377, LOC105036379, LOC105036399, LOC105036466, LOC105036578, LOC105036602, LOC105036627, LOC105036650, LOC105036659, LOC105036683, LOC105036753, LOC105036793, LOC105036795,
LOC105036826, LOC105036914, LOC105036922, LOC105036961, LOC105036973, LOC105037010, LOC105037023, LOC105037100, LOC105037144, LOC105037173, LOC105037184, LOC105037223, LOC105037282, LOC105037298, LOC105037335, LOC105037343, LOC105037344, LOC105037348, LOC105037351, LOC105037380, LOC105037448, LOC105037537, LOC105037548, LOC105037566, LOC105037616,
LOC105037628, LOC105037640, LOC105037654, LOC105037710, LOC105037729, LOC105037732, LOC105037821, LOC105037824, LOC105037838, LOC105037879, LOC105037885, LOC105037904, LOC105037922, LOC105037923, LOC105037926, LOC105037928, LOC105037951, LOC105038005, LOC105038014, LOC105038025, LOC105038027, LOC105038031, LOC105038048, LOC105038053, LOC105038060,
LOC105038091, LOC105038097, LOC105038145, LOC105038165, LOC105038184, LOC105038185, LOC105038202, LOC105038205, LOC105038218, LOC105038222, LOC105038240, LOC105038263, LOC105038268, LOC105038316, LOC105038346, LOC105038366, LOC105038367, LOC105038376, LOC105038386, LOC105038421, LOC105038433, LOC105038438, LOC105038472, LOC105038499, LOC105038512,
LOC105038536, LOC105038584, LOC105038611, LOC105038624, LOC105038633, LOC105038635, LOC105038637, LOC105038659, LOC105038664, LOC105038670, LOC105038676, LOC105038677, LOC105038680, LOC105038681, LOC105038717, LOC105038725, LOC105038753, LOC105038787, LOC105038805, LOC105038807, LOC105038866, LOC105038878, LOC105038934, LOC105038951, LOC105038953,
LOC105038993, LOC105038994, LOC105039003, LOC105039010, LOC105039040, LOC105039046, LOC105039055, LOC105039056, LOC105039076, LOC105039091, LOC105039093, LOC105039145, LOC105039154, LOC105039162, LOC105039185, LOC105039187, LOC105039190, LOC105039191, LOC105039200, LOC105039221, LOC105039245, LOC105039247, LOC105039253, LOC105039256, LOC105039266,
LOC105039273, LOC105039277, LOC105039282, LOC105039300, LOC105039315, LOC105039332, LOC105039334, LOC105039361, LOC105039400, LOC105039425, LOC105039430, LOC105039431, LOC105039445, LOC105039466, LOC105039543, LOC105039568, LOC105039635, LOC105039657, LOC105039662, LOC105039672, LOC105039687, LOC105039690, LOC105039692, LOC105039781, LOC105039788,
LOC105039795, LOC105039837, LOC105039846, LOC105039860, LOC105039874, LOC105039896, LOC105039902, LOC105039906, LOC105039910, LOC105039966, LOC105039991, LOC105039994, LOC105040009, LOC105040101, LOC105040122, LOC105040130, LOC105040134, LOC105040145, LOC105040151, LOC105040202, LOC105040206, LOC105040230, LOC105040251, LOC105040271, LOC105040284,
LOC105040294, LOC105040301, LOC105040329, LOC105040377, LOC105040398, LOC105040419, LOC105040426, LOC105040455, LOC105040459, LOC105040555, LOC105040563, LOC105040565, LOC105040601, LOC105040613, LOC105040647, LOC105040648, LOC105040676, LOC105040677, LOC105040686, LOC105040694, LOC105040712, LOC105040731, LOC105040732, LOC105040751, LOC105040778,
LOC105040795, LOC105040822, LOC105040823, LOC105040867, LOC105040909, LOC105040919, LOC105040972, LOC105040984, LOC105040990, LOC105040995, LOC105041040, LOC105041051, LOC105041071, LOC105041075, LOC105041078, LOC105041081, LOC105041084, LOC105041086, LOC105041127, LOC105041151, LOC105041160, LOC105041227, LOC105041230, LOC105041253, LOC105041257,
LOC105041288, LOC105041315, LOC105041359, LOC105041365, LOC105041379, LOC105041414, LOC105041421, LOC105041428, LOC105041437, LOC105041440, LOC105041482, LOC105041491, LOC105041494, LOC105041530, LOC105041576, LOC105041595, LOC105041596, LOC105041598, LOC105041602, LOC105041604, LOC105041606, LOC105041615, LOC105041621, LOC105041636, LOC105041643,
LOC105041645, LOC105041648, LOC105041652, LOC105041653, LOC105041679, LOC105041704, LOC105041705, LOC105041706, LOC105041715, LOC105041727, LOC105041734, LOC105041774, LOC105041802, LOC105041804, LOC105041828, LOC105041831, LOC105041837, LOC105041845, LOC105041900, LOC105041903, LOC105041912, LOC105041928, LOC105041958, LOC105041970, LOC105041983,
LOC105042024, LOC105042027, LOC105042039, LOC105042053, LOC105042084, LOC105042092, LOC105042099, LOC105042137, LOC105042149, LOC105042161, LOC105042164, LOC105042181, LOC105042189, LOC105042210, LOC105042275, LOC105042278, LOC105042296, LOC105042336, LOC105042379, LOC105042417, LOC105042447, LOC105042520, LOC105042538, LOC105042547, LOC105042568,
LOC105042603, LOC105042612, LOC105042624, LOC105042632, LOC105042638, LOC105042641, LOC105042649, LOC105042655, LOC105042657, LOC105042694, LOC105042696, LOC105042722, LOC105042785, LOC105042799, LOC105042814, LOC105042877, LOC105042889, LOC105042900, LOC105042922, LOC105042924, LOC105042929, LOC105042938, LOC105042945, LOC105042952, LOC105042964,
LOC105042969, LOC105042975, LOC105043010, LOC105043037, LOC105043038, LOC105043044, LOC105043056, LOC105043078, LOC105043079, LOC105043131, LOC105043144, LOC105043158, LOC105043185, LOC105043187, LOC105043202, LOC105043236, LOC105043248, LOC105043253, LOC105043254, LOC105043267, LOC105043290, LOC105043310, LOC105043332, LOC105043355, LOC105043360,
LOC105043373, LOC105043375, LOC105043386, LOC105043411, LOC105043427, LOC105043443, LOC105043449, LOC105043472, LOC105043478, LOC105043579, LOC105043631, LOC105043632, LOC105043665, LOC105043678, LOC105043684, LOC105043698, LOC105043712, LOC105043745, LOC105043769, LOC105043846, LOC105043848, LOC105043850, LOC105043859, LOC105043911, LOC105043951,
LOC105043961, LOC105043963, LOC105043964, LOC105044007, LOC105044023, LOC105044027, LOC105044078, LOC105044082, LOC105044135, LOC105044162, LOC105044177, LOC105044198, LOC105044202, LOC105044214, LOC105044237, LOC105044259, LOC105044283, LOC105044295, LOC105044302, LOC105044311, LOC105044319, LOC105044328, LOC105044351, LOC105044381, LOC105044384,
LOC105044419, LOC105044447, LOC105044449, LOC105044469, LOC105044507, LOC105044509, LOC105044523, LOC105044525, LOC105044532, LOC105044583, LOC105044585, LOC105044588, LOC105044597, LOC105044614, LOC105044616, LOC105044632, LOC105044640, LOC105044641, LOC105044642, LOC105044647, LOC105044664, LOC105044679, LOC105044689, LOC105044694, LOC105044734,
LOC105044777, LOC105044807, LOC105044809, LOC105044810, LOC105044841, LOC105044890, LOC105044895, LOC105044902, LOC105044905, LOC105044928, LOC105044935, LOC105044957, LOC105044978, LOC105044984, LOC105044985, LOC105044988, LOC105044993, LOC105044998, LOC105045008, LOC105045032, LOC105045050, LOC105045054, LOC105045059, LOC105045119, LOC105045138,
LOC105045148, LOC105045195, LOC105045224, LOC105045247, LOC105045252, LOC105045253, LOC105045288, LOC105045290, LOC105045353, LOC105045357, LOC105045368, LOC105045381, LOC105045402, LOC105045420, LOC105045454, LOC105045457, LOC105045467, LOC105045488, LOC105045491, LOC105045493, LOC105045502, LOC105045511, LOC105045517, LOC105045543, LOC105045596,
LOC105045621, LOC105045628, LOC105045657, LOC105045690, LOC105045735, LOC105045751, LOC105045769, LOC105045797, LOC105045811, LOC105045815, LOC105045822, LOC105045824, LOC105045830, LOC105045832, LOC105045845, LOC105045863, LOC105045868, LOC105045880, LOC105045881, LOC105045955, LOC105045959, LOC105045960, LOC105045967, LOC105045972, LOC105045982,
LOC105045989, LOC105046010, LOC105046032, LOC105046048, LOC105046085, LOC105046087, LOC105046147, LOC105046224, LOC105046294, LOC105046299, LOC105046301, LOC105046306, LOC105046322, LOC105046337, LOC105046357, LOC105046371, LOC105046377, LOC105046398, LOC105046400, LOC105046405, LOC105046447, LOC105046462, LOC105046503, LOC105046532, LOC105046539,
LOC105046549, LOC105046551, LOC105046559, LOC105046609, LOC105046610, LOC105046613, LOC105046620, LOC105046623, LOC105046653, LOC105046661, LOC105046662, LOC105046668, LOC105046709, LOC105046710, LOC105046735, LOC105046756, LOC105046772, LOC105046797, LOC105046807, LOC105046822, LOC105046829, LOC105046850, LOC105046857, LOC105046971, LOC105046983,
LOC105046995, LOC105047037, LOC105047062, LOC105047076, LOC105047085, LOC105047169, LOC105047172, LOC105047190, LOC105047203, LOC105047209, LOC105047279, LOC105047290, LOC105047317, LOC105047321, LOC105047399, LOC105047424, LOC105047459, LOC105047465, LOC105047476, LOC105047481, LOC105047524, LOC105047529, LOC105047534, LOC105047551, LOC105047558,
LOC105047583, LOC105047584, LOC105047605, LOC105047606, LOC105047614, LOC105047636, LOC105047640, LOC105047664, LOC105047665, LOC105047693, LOC105047758, LOC105047759, LOC105047766, LOC105047777, LOC105047782, LOC105047806, LOC105047830, LOC105047878, LOC105047911, LOC105047913, LOC105047920, LOC105047930, LOC105047937, LOC105047945, LOC105047961,
LOC105047996, LOC105048006, LOC105048021, LOC105048041, LOC105048055, LOC105048086, LOC105048088, LOC105048106, LOC105048164, LOC105048170, LOC105048232, LOC105048244, LOC105048254, LOC105048261, LOC105048265, LOC105048272, LOC105048283, LOC105048338, LOC105048349, LOC105048360, LOC105048372, LOC105048404, LOC105048459, LOC105048482, LOC105048486,
LOC105048499, LOC105048509, LOC105048516, LOC105048526, LOC105048551, LOC105048579, LOC105048607, LOC105048613, LOC105048615, LOC105048621, LOC105048625, LOC105048640, LOC105048644, LOC105048697, LOC105048699, LOC105048705, LOC105048720, LOC105048722, LOC105048729, LOC105048735, LOC105048756, LOC105048761, LOC105048769, LOC105048772, LOC105048793,
LOC105048804, LOC105048834, LOC105048845, LOC105048855, LOC105048878, LOC105048883, LOC105048929, LOC105048935, LOC105048949, LOC105048990, LOC105048997, LOC105049040, LOC105049050, LOC105049052, LOC105049053, LOC105049054, LOC105049066, LOC105049073, LOC105049102, LOC105049113, LOC105049126, LOC105049162, LOC105049203, LOC105049222, LOC105049226,
LOC105049254, LOC105049255, LOC105049256, LOC105049272, LOC105049278, LOC105049285, LOC105049291, LOC105049302, LOC105049312, LOC105049346, LOC105049354, LOC105049365, LOC105049373, LOC105049407, LOC105049419, LOC105049421, LOC105049444, LOC105049445, LOC105049451, LOC105049458, LOC105049461, LOC105049532, LOC105049545, LOC105049571, LOC105049578,
LOC105049598, LOC105049611, LOC105049623, LOC105049648, LOC105049665, LOC105049673, LOC105049679, LOC105049690, LOC105049718, LOC105049756, LOC105049761, LOC105049789, LOC105049852, LOC105049882, LOC105049889, LOC105049896, LOC105049912, LOC105049965, LOC105049975, LOC105050023, LOC105050036, LOC105050072, LOC105050080, LOC105050093, LOC105050096,
LOC105050101, LOC105050136, LOC105050160, LOC105050163, LOC105050171, LOC105050173, LOC105050189, LOC105050211, LOC105050223, LOC105050243, LOC105050264, LOC105050279, LOC105050292, LOC105050299, LOC105050302, LOC105050320, LOC105050324, LOC105050331, LOC105050336, LOC105050340, LOC105050356, LOC105050365, LOC105050371, LOC105050379, LOC105050384,
LOC105050397, LOC105050408, LOC105050418, LOC105050426, LOC105050434, LOC105050445, LOC105050459, LOC105050466, LOC105050470, LOC105050475, LOC105050488, LOC105050489, LOC105050504, LOC105050515, LOC105050516, LOC105050525, LOC105050527, LOC105050545, LOC105050648, LOC105050670, LOC105050685, LOC105050697, LOC105050699, LOC105050714, LOC105050721,
LOC105050722, LOC105050723, LOC105050747, LOC105050773, LOC105050800, LOC105050806, LOC105050808, LOC105050810, LOC105050812, LOC105050829, LOC105050841, LOC105050852, LOC105050853, LOC105050856, LOC105050864, LOC105050881, LOC105050930, LOC105050961, LOC105050965, LOC105050979, LOC105051000, LOC105051015, LOC105051028, LOC105051049, LOC105051057,
LOC105051062, LOC105051098, LOC105051100, LOC105051128, LOC105051150, LOC105051151, LOC105051155, LOC105051193, LOC105051196, LOC105051197, LOC105051200, LOC105051202, LOC105051238, LOC105051239, LOC105051279, LOC105051314, LOC105051324, LOC105051334, LOC105051340, LOC105051357, LOC105051397, LOC105051406, LOC105051429, LOC105051476, LOC105051497,
LOC105051543, LOC105051573, LOC105051583, LOC105051605, LOC105051608, LOC105051612, LOC105051660, LOC105051661, LOC105051664, LOC105051666, LOC105051678, LOC105051700, LOC105051716, LOC105051720, LOC105051730, LOC105051760, LOC105051776, LOC105051787, LOC105051803, LOC105051808, LOC105051813, LOC105051817, LOC105051828, LOC105051838, LOC105051839,
LOC105051845, LOC105051849, LOC105051868, LOC105051922, LOC105051935, LOC105051940, LOC105051967, LOC105052069, LOC105052087, LOC105052153, LOC105052166, LOC105052194, LOC105052196, LOC105052226, LOC105052235, LOC105052250, LOC105052272, LOC105052293, LOC105052297, LOC105052300, LOC105052318, LOC105052319, LOC105052322, LOC105052333, LOC105052365,
LOC105052381, LOC105052389, LOC105052394, LOC105052445, LOC105052450, LOC105052483, LOC105052489, LOC105052518, LOC105052533, LOC105052552, LOC105052556, LOC105052561, LOC105052565, LOC105052574, LOC105052609, LOC105052656, LOC105052659, LOC105052685, LOC105052726, LOC105052739, LOC105052750, LOC105052754, LOC105052765, LOC105052771, LOC105052815,
LOC105052855, LOC105052870, LOC105052888, LOC105052918, LOC105052920, LOC105052935, LOC105052938, LOC105052948, LOC105052994, LOC105052999, LOC105053022, LOC105053033, LOC105053047, LOC105053049, LOC105053054, LOC105053059, LOC105053073, LOC105053077, LOC105053095, LOC105053134, LOC105053145, LOC105053160, LOC105053162, LOC105053194, LOC105053200,
LOC105053204, LOC105053224, LOC105053230, LOC105053233, LOC105053241, LOC105053288, LOC105053309, LOC105053337, LOC105053346, LOC105053377, LOC105053385, LOC105053404, LOC105053409, LOC105053414, LOC105053419, LOC105053420, LOC105053433, LOC105053456, LOC105053462, LOC105053545, LOC105053589, LOC105053601, LOC105053603, LOC105053674, LOC105053698,
LOC105053727, LOC105053729, LOC105053752, LOC105053766, LOC105053774, LOC105053778, LOC105053789, LOC105053794, LOC105053801, LOC105053826, LOC105053829, LOC105053852, LOC105053855, LOC105053868, LOC105053870, LOC105053874, LOC105053875, LOC105053914, LOC105053933, LOC105053957, LOC105053962, LOC105053975, LOC105053977, LOC105053992, LOC105054082,
LOC105054086, LOC105054106, LOC105054109, LOC105054119, LOC105054130, LOC105054134, LOC105054153, LOC105054181, LOC105054182, LOC105054206, LOC105054231, LOC105054232, LOC105054241, LOC105054247, LOC105054260, LOC105054271, LOC105054313, LOC105054320, LOC105054321, LOC105054327, LOC105054390, LOC105054393, LOC105054399, LOC105054400, LOC105054470,
LOC105054474, LOC105054495, LOC105054508, LOC105054512, LOC105054521, LOC105054535, LOC105054553, LOC105054580, LOC105054583, LOC105054603, LOC105054615, LOC105054640, LOC105054668, LOC105054768, LOC105054779, LOC105054815, LOC105054819, LOC105054831, LOC105054836, LOC105054839, LOC105054848, LOC105054866, LOC105054883, LOC105054889, LOC105054923,
LOC105054947, LOC105054951, LOC105054953, LOC105054968, LOC105054982, LOC105055015, LOC105055020, LOC105055033, LOC105055040, LOC105055051, LOC105055056, LOC105055066, LOC105055071, LOC105055079, LOC105055101, LOC105055109, LOC105055119, LOC105055135, LOC105055144, LOC105055153, LOC105055179, LOC105055192, LOC105055240, LOC105055276, LOC105055289,
LOC105055318, LOC105055340, LOC105055342, LOC105055352, LOC105055360, LOC105055385, LOC105055400, LOC105055423, LOC105055433, LOC105055443, LOC105055447, LOC105055456, LOC105055476, LOC105055484, LOC105055497, LOC105055551, LOC105055556, LOC105055565, LOC105055567, LOC105055576, LOC105055581, LOC105055590, LOC105055614, LOC105055630, LOC105055640,
LOC105055662, LOC105055692, LOC105055693, LOC105055694, LOC105055718, LOC105055726, LOC105055738, LOC105055749, LOC105055751, LOC105055773, LOC105055802, LOC105055811, LOC105055850, LOC105055853, LOC105055859, LOC105055872, LOC105055882, LOC105055925, LOC105055926, LOC105055934, LOC105055937, LOC105055938, LOC105055957, LOC105055970, LOC105055979,
LOC105055986, LOC105055988, LOC105056001, LOC105056031, LOC105056051, LOC105056140, LOC105056147, LOC105056150, LOC105056151, LOC105056155, LOC105056158, LOC105056164, LOC105056191, LOC105056243, LOC105056257, LOC105056269, LOC105056282, LOC105056288, LOC105056289, LOC105056291, LOC105056299, LOC105056304, LOC105056311, LOC105056317, LOC105056321,
LOC105056363, LOC105056403, LOC105056437, LOC105056446, LOC105056451, LOC105056459, LOC105056488, LOC105056493, LOC105056536, LOC105056561, LOC105056565, LOC105056571, LOC105056574, LOC105056584, LOC105056595, LOC105056603, LOC105056668, LOC105056682, LOC105056686, LOC105056715, LOC105056716, LOC105056807, LOC105056809, LOC105056818, LOC105056828,
LOC105056838, LOC105056840, LOC105056861, LOC105056871, LOC105056893, LOC105056933, LOC105057040, LOC105057049, LOC105057060, LOC105057098, LOC105057099, LOC105057104, LOC105057108, LOC105057112, LOC105057151, LOC105057180, LOC105057196, LOC105057222, LOC105057289, LOC105057332, LOC105057350, LOC105057359, LOC105057378, LOC105057383, LOC105057401,
LOC105057403, LOC105057418, LOC105057419, LOC105057425, LOC105057442, LOC105057452, LOC105057453, LOC105057482, LOC105057487, LOC105057493, LOC105057500, LOC105057525, LOC105057554, LOC105057559, LOC105057596, LOC105057623, LOC105057624, LOC105057636, LOC105057649, LOC105057657, LOC105057667, LOC105057733, LOC105057790, LOC105057792, LOC105057808,
LOC105057838, LOC105057842, LOC105057848, LOC105057852, LOC105057856, LOC105057905, LOC105057926, LOC105057952, LOC105057960, LOC105057980, LOC105057983, LOC105058025, LOC105058055, LOC105058058, LOC105058065, LOC105058068, LOC105058089, LOC105058102, LOC105058117, LOC105058118, LOC105058121, LOC105058124, LOC105058139, LOC105058150, LOC105058161,
LOC105058198, LOC105058209, LOC105058226, LOC105058227, LOC105058229, LOC105058301, LOC105058326, LOC105058332, LOC105058338, LOC105058341, LOC105058345, LOC105058350, LOC105058352, LOC105058355, LOC105058366, LOC105058380, LOC105058402, LOC105058405, LOC105058419, LOC105058443, LOC105058444, LOC105058448, LOC105058471, LOC105058498, LOC105058503,
LOC105058510, LOC105058514, LOC105058527, LOC105058530, LOC105058532, LOC105058565, LOC105058567, LOC105058577, LOC105058594, LOC105058616, LOC105058631, LOC105058643, LOC105058644, LOC105058649, LOC105058675, LOC105058717, LOC105058731, LOC105058762, LOC105058764, LOC105058793, LOC105058794, LOC105058843, LOC105058845, LOC105058846, LOC105058847,
LOC105058849, LOC105058872, LOC105058894, LOC105058898, LOC105058900, LOC105058905, LOC105058920, LOC105058934, LOC105058943, LOC105058970, LOC105058982, LOC105058983, LOC105058987, LOC105058997, LOC105059022, LOC105059033, LOC105059045, LOC105059070, LOC105059075, LOC105059084, LOC105059087, LOC105059106, LOC105059109, LOC105059123, LOC105059128,
LOC105059195, LOC105059200, LOC105059209, LOC105059221, LOC105059223, LOC105059242, LOC105059255, LOC105059265, LOC105059271, LOC105059288, LOC105059297, LOC105059303, LOC105059313, LOC105059316, LOC105059322, LOC105059326, LOC105059343, LOC105059373, LOC105059402, LOC105059447, LOC105059452, LOC105059472, LOC105059481, LOC105059484, LOC105059503,
LOC105059529, LOC105059538, LOC105059547, LOC105059570, LOC105059603, LOC105059613, LOC105059630, LOC105059661, LOC105059682, LOC105059687, LOC105059692, LOC105059697, LOC105059768, LOC105059783, LOC105059809, LOC105059814, LOC105059839, LOC105059840, LOC105059841, LOC105059847, LOC105059874, LOC105059881, LOC105059887, LOC105059902, LOC105059910,
LOC105059955, LOC105059985, LOC105060005, LOC105060023, LOC105060064, LOC105060066, LOC105060111, LOC105060113, LOC105060125, LOC105060129, LOC105060154, LOC105060156, LOC105060207, LOC105060232, LOC105060257, LOC105060260, LOC105060268, LOC105060301, LOC105060302, LOC105060325, LOC105060334, LOC105060356, LOC105060375, LOC105060393, LOC105060432,
LOC105060434, LOC105060435, LOC105060450, LOC105060463, LOC105060477, LOC105060491, LOC105060514, LOC105060526, LOC105060531, LOC105060553, LOC105060557, LOC105060559, LOC105060562, LOC105060598, LOC105060669, LOC105060722, LOC105060785, LOC105060860, LOC105060870, LOC105060871, LOC105060918, LOC105060942, LOC105060969, LOC105060999, LOC105061016,
LOC105061037, LOC105061051, LOC105061069, LOC105061074, LOC105061119, LOC105061140, LOC105061163, LOC105061183, LOC105061260, LOC105061294, LOC105061322, LOC105061325, LOC105061401, LOC105061418, LOC105061429, LOC105061431, LOC105061459, LOC105061467, LOC105061476, LOC105061477, LOC105061491, LOC105061503, LOC105061504, LOC105061511, LOC105061549,
LOC105061566, LOC105061576, LOC105061580, TRNAA-UGC, TRNAG-UCC, TRNAM-CAU, TRNAP-CGG, TRNAQ-CUG, TRNAS-UGA

Regulon: LOC105048788 targets
Product: uncharacterized LOC105048788
